Organism: Adhaeribacter rhizoryzae. Proteins placed by automatic annotation (unreviewed entries).

Sub-pathway: phosphatidylethanolamine from CDP-diacylglycerol
Step 2 of 2: phosphatidylserine decarboxylase (EC 4.1.1.65). Genes: psd (F0145_14785, A0A5M6D9J6)
  a 1,2-diacyl-sn-glycero-3-phospho-L-serine + H(+) = a 1,2-diacyl-sn-glycero-3-phosphoethanolamine + CO2 [RHEA:20828]

Pathway: phosphatidylethanolamine biosynthesis (phospholipid metabolism) in Adhaeribacter rhizoryzae.
